# Cell cycle organisation > DNA replication > initiation > GINS DNA replication fork maintenance complex > component PSF3

Organism: Oropetium thomaeum
Source: MapMan bin assignment (PLAZA 5.0)

Genes assigned to this bin (2):
- Ot_Chr4_g01134
- Ot_Chr9_g13819

Identifier: 13.2.2.5.3
Parent bin: Cell cycle organisation > DNA replication > initiation > GINS DNA replication fork maintenance complex
